Organism: Trichlorobacter lovleyi SZ. Proteins placed by automatic annotation (unreviewed entries).

Other members. Genes: Glov_0517 (B3E2J2)

Pathway: acetoin degradation (ketone degradation) in Trichlorobacter lovleyi SZ.
